One carbon pool by folate - Cicer arietinum (chickpea)
KEGG pathway cam00670
Organism: Cicer arietinum (chickpea) (Eukaryotes > Plants > Eudicots > Pea family)
Derived from the reference map by orthology, which does not show that the pathway is active here.
Class: Metabolism > Metabolism of cofactors and vitamins

## Betaine biosynthesis, choline => betaine (module M00555, complete in this genome)
1. Choline => Betaine aldehyde. Choline + Oxygen + 2 Reduced ferredoxin + 2 H+ <=> Betaine aldehyde + 2 H2O + 2 Oxidized ferredoxin (R07409, EC 1.14.15.7). Catalysed by choline monooxygenase: 101512880.
2. Betaine aldehyde => Betaine. Betaine aldehyde + NAD+ + H2O <=> Betaine + NADH + 2 H+ (R02565, EC 1.2.1.8). Catalysed by betaine-aldehyde dehydrogenase: 101506136, 101507930; aldehyde dehydrogenase family 7 member A1: 101513733. Alternatively: Betaine aldehyde + NADP+ + H2O <=> Betaine + NADPH + 2 H+ (R02566, EC 1.2.1.8). Catalysed by betaine-aldehyde dehydrogenase: 101506136, 101507930; aldehyde dehydrogenase family 7 member A1: 101513733.

## Methionine degradation (module M00035, partly present)
1. L-Methionine => S-Adenosyl-L-methionine. Orthophosphate + Diphosphate + S-Adenosyl-L-methionine <=> ATP + L-Methionine + H2O (R00177, EC 2.5.1.6). Catalysed by S-adenosylmethionine synthetase: 101491130, 101502216, 101504210, 101511749, 101513209.
2. S-Adenosyl-L-methionine => S-Adenosyl-L-homocysteine. S-Adenosyl-L-methionine + DNA cytosine <=> S-Adenosyl-L-homocysteine + 5-Methylcytosine in DNA (R04858, EC 2.1.1.37). Catalysed by DNA (cytosine-5)-methyltransferase 1: 101493801, 101502069, 101510217, 101514652; DNA (cytosine-5)-methyltransferase 3: 101500730.
3. S-Adenosyl-L-homocysteine => L-Homocysteine. S-Adenosyl-L-homocysteine + H2O <=> Adenosine + L-Homocysteine (R00192, EC 3.13.2.1). Catalysed by adenosylhomocysteinase: 101492222, 101494081.
4. L-Serine + L-Homocysteine => L-Cystathionine. Reaction R01290. No gene is listed for this step.

## C1-unit interconversion, prokaryotes (module M00140, partly present)
1. Tetrahydrofolate <=> 5,10-Methylenetetrahydrofolate. 5,10-Methylenetetrahydrofolate + Glycine + H2O <=> Tetrahydrofolate + L-Serine (R00945, EC 2.1.2.1). Catalysed by glycine hydroxymethyltransferase: 101491885, 101493761, 101497644, 101505991, 101507995, 101510206, 101512432, 101514249.
2. 5,10-Methylenetetrahydrofolate <=> 5,10-Methenyltetrahydrofolate. Reaction R01220. No gene is listed for this step.
3. 5,10-Methenyltetrahydrofolate <=> 10-Formyltetrahydrofolate. Reaction R01655. No gene is listed for this step.
4. 10-Formyltetrahydrofolate <=> Tetrahydrofolate. Tetrahydrofolate + Formate + ATP <=> ADP + Orthophosphate + 10-Formyltetrahydrofolate (R00943, EC 6.3.4.3). Catalysed by formate--tetrahydrofolate ligase: 101512635.

## Further reactions
  Tetrahydrofolate <=> 5,10-Methylenetetrahydrofolate. [Protein]-S8-aminomethyldihydrolipoyllysine + Tetrahydrofolate <=> Dihydrolipoylprotein + 5,10-Methylenetetrahydrofolate + Ammonia (R04125, EC 2.1.2.10). Catalysed by glycine cleavage system T protein (aminomethyltransferase): gdct (101495700).
  5,10-Methylenetetrahydrofolate <=> Dihydrofolate. dUMP + 5,10-Methylenetetrahydrofolate <=> Dihydrofolate + dTMP (R02101, EC 2.1.1.45). Catalysed by dihydrofolate reductase / thymidylate synthase: 101489312, 101514182.
  Dihydrofolate <=> Tetrahydrofolate. Tetrahydrofolate + NAD+ <=> Dihydrofolate + NADH + H+ (R00936, EC 1.5.1.3). Catalysed by dihydrofolate reductase / thymidylate synthase: 101489312, 101514182.
  Dihydrofolate <=> Tetrahydrofolate. Tetrahydrofolate + NADP+ <=> Dihydrofolate + NADPH + H+ (R00939, EC 1.5.1.3). Catalysed by dihydrofolate reductase / thymidylate synthase: 101489312, 101514182.
  5,10-Methylenetetrahydrofolate => 5-Methyltetrahydrofolate. 5-Methyltetrahydrofolate + NAD+ <=> 5,10-Methylenetetrahydrofolate + NADH + H+ (R07168, EC 1.5.1.54). Catalysed by methylenetetrahydrofolate reductase (NADH): 101515209.
  5,10-Methenyltetrahydrofolate => Folinic acid. Folinic acid <=> 5,10-Methenyltetrahydrofolate + H2O (R02300, EC 2.1.2.10). Catalysed by glycine cleavage system T protein (aminomethyltransferase): gdct.
  Folinic acid => 5,10-Methenyltetrahydrofolate. ATP + Folinic acid + H+ <=> ADP + Orthophosphate + 5,10-Methenyltetrahydrofolate (R02301, EC 6.3.3.2). Catalysed by 5-formyltetrahydrofolate cyclo-ligase: 101493589, 101497587.
  5,10-Methenyltetrahydrofolate => Tetrahydrofolate. 5'-Phosphoribosylglycinamide + 5,10-Methenyltetrahydrofolate + H2O <=> 5'-Phosphoribosyl-N-formylglycinamide + Tetrahydrofolate (R04326, EC 2.1.2.2). Catalysed by phosphoribosylglycinamide formyltransferase: 101500851, 101509497.
  10-Formyltetrahydrofolate => Tetrahydrofolate. 10-Formyltetrahydrofolate + H2O <=> Formate + Tetrahydrofolate (R00944, EC 3.5.1.10). Catalysed by formyltetrahydrofolate deformylase: 101498019, 101505944, 101514651.
  10-Formyltetrahydrofolate <=> Tetrahydrofolate. 10-Formyltetrahydrofolate + 5'-Phosphoribosylglycinamide <=> Tetrahydrofolate + 5'-Phosphoribosyl-N-formylglycinamide (R04325, EC 2.1.2.2). Catalysed by phosphoribosylglycinamide formyltransferase: 101500851, 101509497.
  10-Formyltetrahydrofolate <=> Tetrahydrofolate. 10-Formyltetrahydrofolate + 1-(5'-Phosphoribosyl)-5-amino-4-imidazolecarboxamide <=> Tetrahydrofolate + 1-(5'-Phosphoribosyl)-5-formamido-4-imidazolecarboxamide (R04560, EC 2.1.2.3). Catalysed by phosphoribosylaminoimidazolecarboxamide formyltransferase / IMP cyclohydrolase: 101494059.
  L-Homocysteine => L-Methionine. S-Methyl-L-methionine + L-Homocysteine <=> 2 L-Methionine (R11063, EC 2.1.1.10). Catalysed by homocysteine S-methyltransferase: 101508323, 101508973, 101513890.
  Folate => Tetrahydrofolate. Tetrahydrofolate + 2 NAD+ <=> Folate + 2 NADH + 2 H+ (R00937, EC 1.5.1.3). Catalysed by dihydrofolate reductase / thymidylate synthase: 101489312, 101514182.
  Folate => Tetrahydrofolate. Tetrahydrofolate + 2 NADP+ <=> Folate + 2 NADPH + 2 H+ (R00940, EC 1.5.1.3). Catalysed by dihydrofolate reductase / thymidylate synthase: 101489312, 101514182.
  Folate <=> Dihydrofolate. Dihydrofolate + NAD+ <=> Folate + NADH + H+ (R02235, EC 1.5.1.3). Catalysed by dihydrofolate reductase / thymidylate synthase: 101489312, 101514182.
  Folate <=> Dihydrofolate. Dihydrofolate + NADP+ <=> Folate + NADPH + H+ (R02236, EC 1.5.1.3). Catalysed by dihydrofolate reductase / thymidylate synthase: 101489312, 101514182.

## Other genes on the map
  gdcp (101506313): glycine dehydrogenase (decarboxylating), mitochondrial [K00281; EC 1.4.4.2]
  101489871: dihydrolipoyl dehydrogenase, mitochondrial [K00382; EC 1.8.1.4]
  101491485: dihydrolipoyl dehydrogenase 2, chloroplastic [K00382; EC 1.8.1.4]
  101506895: dihydrolipoyl dehydrogenase 1, chloroplastic [K00382; EC 1.8.1.4]
  101499407: glycine cleavage system H protein 2, mitochondrial [K02437]
  gdch (101502196): glycine cleavage system H protein, mitochondrial [K02437]

## Modules complete in this genome
  Betaine biosynthesis, choline => betaine (M00555)
  Glycine cleavage system (M00621)
